EMBL GEMs Flavobacterium subsaxonicum WB 4 1 42 DSM 21790: Tyrosine, Tryptophan, and Phenylalanine Metabolism
Organism: Flavobacterium subsaxonicum WB 4 1 42 DSM 21790
19 reactions and 19 genes.
The model file names no subsystems; reactions are grouped by the subsystem or pathway that their identifiers have in BiGG, VMH, KEGG or MetaCyc, so a group may be only a fragment of its pathway.

1. 3-deoxy-D-arabino-heptulosonate 7-phosphate synthetase, EC 2.5.1.54
   D-Erythrose 4-phosphate + H2O + Phosphoenolpyruvate → 2-Dehydro-3-deoxy-D-arabino-heptonate 7-phosphate + Phosphate  (cytosol)
   Genes: WP_026990528.1

2. 3-dehydroquinate synthase, EC 4.2.3.4
   2-Dehydro-3-deoxy-D-arabino-heptonate 7-phosphate → 3-Dehydroquinate + Phosphate  (cytosol)
   Genes: WP_026992143.1 or WP_081663246.1

3. 3-dehydroquinate dehydratase, irreversible, EC 4.2.1.10
   3-Dehydroquinate → 3-Dehydroshikimate + H2O  (cytosol)
   Genes: WP_026993091.1

4. Shikimate dehydrogenase, EC 1.1.1.282
   3-Dehydroshikimate + H+ + NADPH ⇌ NADP+ + Shikimate  (cytosol)
   Genes: WP_026992965.1

5. Shikimate kinase, EC 2.7.1.71
   ATP + Shikimate → ADP + H+ + Shikimate 5-phosphate  (cytosol)
   Genes: WP_081663246.1

6. 3-phosphoshikimate 1-carboxyvinyltransferase, EC 2.5.1.19
   Phosphoenolpyruvate + Shikimate 5-phosphate ⇌ 5-O-(1-Carboxyvinyl)-3-phosphoshikimate + Phosphate  (cytosol)
   Genes: WP_026990519.1

7. Chorismate synthase, EC 4.2.3.5
   5-O-(1-Carboxyvinyl)-3-phosphoshikimate → Chorismate + Phosphate  (cytosol)
   Genes: WP_026992238.1

8. Anthranilate synthase, EC 4.1.3.27
   Chorismate + L-Glutamine → Anthranilate + L-Glutamate + H+ + Pyruvate  (cytosol)
   Genes: WP_026993295.1 or WP_026993297.1 or (WP_026993295.1 and WP_026993296.1)

9. Anthranilate phosphoribosyltransferase, EC 2.4.2.18
   Anthranilate + 5-Phospho-alpha-D-ribose 1-diphosphate → Diphosphate + N-(5-Phospho-D-ribosyl)anthranilate  (cytosol)
   Genes: WP_026993295.1 or WP_026993297.1

10. Phosphoribosylanthranilate isomerase (irreversible), EC 5.3.1.24
   N-(5-Phospho-D-ribosyl)anthranilate → 1-(2-Carboxyphenylamino)-1-deoxy-D-ribulose 5-phosphate  (cytosol)

11. Indole-3-glycerol-phosphate synthase, EC 4.1.1.48
   1-(2-Carboxyphenylamino)-1-deoxy-D-ribulose 5-phosphate + H+ → C'-(3-Indolyl)-glycerol 3-phosphate + CO2 + H2O  (cytosol)
   Genes: WP_026993298.1

12. Tryptophan synthase (indoleglycerol phosphate), EC 4.2.1.20
   C'-(3-Indolyl)-glycerol 3-phosphate + L-Serine → Glyceraldehyde 3-phosphate + H2O + L-Tryptophan  (cytosol)
   Genes: WP_035739412.1 or (WP_035739412.1 and WP_081663357.1)

13. Tryptophan synthase (indoleglycerol phosphate), EC 4.2.1.20
   C'-(3-Indolyl)-glycerol 3-phosphate → Glyceraldehyde 3-phosphate + Indole  (cytosol)
   Genes: WP_035739412.1

14. Tryptophan synthase (indole), EC 4.2.1.20
   Indole + L-Serine → H2O + L-Tryptophan  (cytosol)
   Genes: WP_081663357.1

15. Phenylalanine transaminase, EC 2.6.1.9
   2-Oxoglutarate + L-Phenylalanine ⇌ L-Glutamate + Phenylpyruvate  (cytosol)
   Genes: WP_026990530.1 or WP_026991273.1 or WP_026991907.1 or WP_026992316.1

16. Tyrosine transaminase, EC 2.6.1.1, 2.6.1.5, 2.6.1.57
   2-Oxoglutarate + L-Tyrosine ⇌ 3-(4-Hydroxyphenyl)pyruvate + L-Glutamate  (cytosol)
   Genes: WP_026990530.1 or WP_026991273.1 or WP_026992316.1

17. Chorismate mutase, EC 5.4.99.5
   Chorismate → Prephenate  (cytosol)
   Genes: WP_026990528.1 or WP_026990531.1

18. Prephenate dehydrogenase, EC 1.3.1.12
   NAD+ + Prephenate → 3-(4-Hydroxyphenyl)pyruvate + CO2 + NADH  (cytosol)
   Genes: WP_026990529.1

19. Prephenate dehydratase, EC 4.2.1.91
   H+ + Prephenate → CO2 + H2O + Phenylpyruvate  (cytosol)
   Genes: WP_026990531.1

Genes: WP_026993295.1, WP_026993297.1, WP_026993296.1, WP_026990528.1, WP_026990531.1, WP_026992238.1, WP_026992143.1, WP_081663246.1, WP_026993091.1, WP_026993298.1, WP_026990530.1, WP_026991273.1, WP_026991907.1, WP_026992316.1, WP_026990529.1, WP_026990519.1, WP_026992965.1, WP_035739412.1, WP_081663357.1